L-methionine biosynthesis via de novo pathway in Halogeometricum borinquense DSM 11551

Class: Amino-acid biosynthesis. Proteins placed by automatic annotation (unreviewed entries).

Sub-pathway: L-homoserine from L-aspartate
Step 1 of 3: aspartate kinase (EC 2.7.2.4). Genes: Hbor_02150 (E4NST8)
  L-aspartate + ATP = 4-phospho-L-aspartate + ADP [RHEA:23776]

Sub-pathway: O-acetyl-L-homoserine from L-homoserine
Step 1 of 1: homoserine O-acetyltransferase (EC 2.3.1.31). Genes: metXA (Hbor_02450, E4NSW7)
  L-homoserine + acetyl-CoA = O-acetyl-L-homoserine + CoA [RHEA:13701]

Not placed at a step:
Other members. Genes: Hbor_28120 (E4NLA6)
